EMBL GEMs Tetrasphaera australiensis Ben110, a genome-scale metabolic model of Tetrasphaera australiensis Ben110: subsystems with one or two reactions
The model file names no subsystems; reactions are grouped by the subsystem or pathway that their identifiers have in BiGG, VMH, KEGG or MetaCyc, so a group may be only a fragment of its pathway.

1. 3-oxoadipate CoA-transferase, EC 2.8.3.6
   Succinyl-CoA + 3-Oxoadipate => 3-Oxoadipyl-CoA + Succinate  (cytosol)
2. 4 hydroxybenzoate NADPHoxygen oxidoreductase  3 hydroxylating, EC 1.14.13.33
   4-Hydroxybenzoate + H+ + NADPH + O2 => H2O + NADP+ + 3,4-Dihydroxybenzoate  (cytosol)
   Genes: WP_048699555.1
Subsystem: Aromatic Compounds Degradation, B Ketoadipate pathway

1. 3-oxoadipyl-CoA thiolase, EC 2.3.1.174
   CoA + 3-Oxoadipyl-CoA => Acetyl-CoA + Succinyl-CoA  (cytosol)
   Genes: WP_048697212.1 or WP_048700216.1
Subsystem: Benzoate degradation

1. Phosphoacetylglucosamine mutase, EC 5.4.2.3
   N-Acetyl-D-glucosamine 6-phosphate <=> N-Acetyl-D-glucosamine 1-phosphate  (cytosol)
   Genes: WP_053084123.1
Subsystem: Aminosugars metabolism

1. Acylphosphatase (2), EC 3.6.1.7
   Acetyl phosphate + H2O => Acetate + H+ + Phosphate  (cytosol)
   Genes: WP_048697301.1
Subsystem: Pyruvate Met

1. Adenylate kinase (d form)
   DAMP + DATP <=> 2 DADP  (cytosol)
   Genes: WP_048701374.1
2. Sulfate adenylyltransferase, EC 2.7.7.4
   ATP + H+ + Sulfate => Adenosine 5'-phosphosulfate + Diphosphate  (cytosol)
   Genes: WP_048693438.1 and WP_048693443.1
Subsystem: Nucleotides

1. Acetamide transport, extracellular
   Acetamide [extracellular space] <=> Acetamide [cytosol]
Subsystem: Transport of unknown mechanism

1. Phosphoribosylaminoimidazole carboxylase, EC 4.1.1.21
   5-amino-1-(5-phospho-D-ribosyl)imidazole + CO2 <=> 5-amino-1-(5-phospho-D-ribosyl)imidazole-4-carboxylate + H+  (cytosol)
   Genes: (WP_048695216.1 and WP_083433540.1) or (WP_048699233.1 and WP_083433540.1)
Subsystem: IMP Biosynthesis

1. Amidase, EC 3.5.1.4
   H2O + Acetamide => Acetate + Ammonium  (cytosol)
   Genes: WP_048693321.1
2. Choline dehydrogenase, EC 1.1.1.1
   Choline + NAD+ => Betaine aldehyde + H+ + NADH  (cytosol)
Subsystem: Other Amino Acid Metabolism

1. S-adenosylmethione:2-demthylmenaquinone methyltransferase (menaquinone 8)
   2-Demethylmenaquinone 8 + S-Adenosyl-L-methionine + H+ => S-Adenosyl-L-homocysteine + Menaquinol 8  (cytosol)
   Genes: WP_048696797.1
Subsystem: Ubiquinone Biosynthesis

1. Betaine-aldehyde dehydrogenase, EC 1.2.1.8
   Betaine aldehyde + H2O + NAD+ => Glycine betaine + 2 H+ + NADH  (cytosol)
   Genes: WP_048696067.1
2. Glycine-cleavage complex, EC 1.4.4.2
   Glycine + H+ + Lipoylprotein => CO2 + S Aminomethyldihydrolipoylprotein  (cytosol)
Subsystem: Glycine, serine and threonine metabolism

1. Betaine-aldehyde dehydrogenase, EC 1.2.1.8
   Betaine aldehyde + H2O + NADP+ => Glycine betaine + 2 H+ + NADPH  (cytosol)
   Genes: WP_048696067.1
Subsystem: Alternate Carbon and Nitrogen source, Amines and Polyamines Metabolism

1. R R  butanediol dehydrogenase, EC 1.1.1.4
   NAD+ + R R 2 3 Butanediol <=> H+ + NADH + R Acetoin  (cytosol)
   Genes: WP_048700960.1
2. HCO3 equilibration reaction, EC 4.2.1.1
   CO2 + H2O <=> H+ + Bicarbonate  (cytosol)
   Genes: WP_048698831.1 (can also be spontaneous)
Subsystem: Butanoate metabolism

1. Cyanophycinase
   2 H2O + Cyanophycin (multi-Larginyl-poli [L--aspartic acid]) polimer (n+2) => L-Arginine + L-Aspartate + Cyanophycin (multi-Larginyl-poli [L--aspartic acid]) polimer (n)  (cytosol)
   Genes: WP_048696201.1
2. Cyanophycin sinthetase
   L-Arginine + L-Aspartate + 2 ATP + Cyanophycin (multi-Larginyl-poli [L--aspartic acid]) polimer (n) => 2 ADP + 2 H+ + 2 Phosphate + Cyanophycin (multi-Larginyl-poli [L--aspartic acid]) polimer (n+2)  (cytosol)
   Genes: WP_048696202.1
Subsystem: cyanophycin metabolism

1. Menauinol oxidase  72 protons
   4 H+ [cytosol] + 0.5 O2 [cytosol] + Menaquinol 7 [cytosol] => H2O [cytosol] + 4 H+ [extracellular space] + Menaquinone 7 [cytosol]
2. NADH dehydrogenase  Menaquinone 7  no proton
   H+ + NADH + Menaquinone 7 => NAD+ + Menaquinol 7  (cytosol)
   Genes: WP_083433843.1
Subsystem: Membrane bioenergetics

1. 2-dehydro-3-deoxy-D-gluconate transport via proton symport, reversible
   2-Dehydro-3-deoxy-D-gluconate [extracellular space] + H+ [extracellular space] <=> 2-Dehydro-3-deoxy-D-gluconate [cytosol] + H+ [cytosol]
2. D sorbitol transport in via proton symport
   H+ [extracellular space] + D-Sorbitol [extracellular space] => H+ [cytosol] + D-Sorbitol [cytosol]
Subsystem: Secondary transporters

1. Dihydroneopterin aldolase
   Dihydroneopterin => Glycolaldehyde + 2 Amino 4 hydroxy 6 hydroxymethyl 7 8 dihydropteridine  (cytosol)
   Genes: WP_048698697.1
Subsystem: Folate biosynthesis

1. DHORD3, EC 1.3.3.1
   (S)-Dihydroorotate + Menaquinone 6 <=> Orotate + Menaquinol 6  (cytosol)
Subsystem: UTP/CTP de novo Synthesis

1. 6,7-dihydropteridine reductase, EC 1.5.1.34
   H+ + NADH + 6,7-Dihydrobiopterin => NAD+ + Tetrahydrobiopterin  (cytosol)
Subsystem: Tetrahydrobiopterin

1. Dihydrouracil dehydrogenase (NADP), EC 1.3.1.2
   5,6-dihydrouracil + NADP+ <=> H+ + NADPH + Uracil  (cytosol)
   Genes: WP_048694600.1
Subsystem: Pyrimidine catabolism

1. Fatty acid biosynthesis (n-C20:0)
   3 H+ + Malonyl-[acyl-carrier protein] + 2 NADPH + Octadecanoyl-ACP (n-C18:0ACP) => Acyl carrier protein + CO2 + H2O + 2 NADP+ + Eicosanoyl-ACP (n-C20:0)  (cytosol)
Subsystem: Fatty acid synthesis

1. D Fructose 1 phosphate D glyceraldehyde 3 phosphate lyase, EC 4.1.2.13
   D-Fructose 1-phosphate <=> Dihydroxyacetone phosphate + D-Glyceraldehyde  (cytosol)
   Genes: WP_048696998.1 or WP_048698756.1
2. D sorbitol dehydrogenase  D fructose producing, EC 1.1.1.15
   NAD+ + D-Sorbitol => D-Fructose + H+ + NADH  (cytosol)
   Genes: WP_048698752.1
Subsystem: Fructose and mannose metabolism

1. Flavodoxin : nadp reductase
   2 Flavodoxin reduced + H+ + NADH + 2 NADP+ <=> 2 Flavodoxin semi oxidized + NAD+ + 2 NADPH  (cytosol)
Subsystem: Energy Metabolism

1. Glycine cleavage complex, EC 2.1.2.10
   5,6,7,8-Tetrahydrofolate + S Aminomethyldihydrolipoylprotein => 5,10-Methylenetetrahydrofolate + Ammonium + Dihydrolipolprotein  (cytosol)
   Genes: WP_048701062.1
Subsystem: One carbon pool by folate

1. Glycolate dehydrogenase (NAD), EC 1.1.1.79
   Glyoxylate + H+ + NADH => Glycolate + NAD+  (cytosol)
   Genes: WP_048699825.1
2. Glycolate dehydrogenase (NADP), EC 1.1.1.79
   Glyoxylate + H+ + NADPH => Glycolate + NADP+  (cytosol)
   Genes: WP_048699825.1
Subsystem: Glyoxylate Metabolism

1. Glyoxalase I; Ni-dependent, EC 4.4.1.5
   (R)-S-Lactoylglutathione <=> Reduced glutathione + Methylglyoxal  (cytosol)
Subsystem: Calvin cycle/Pentose phosphate pathway

1. Glutathione hydralase (periplasmic), EC 3.4.19, 3.4.19.13
   Reduced glutathione + H2O => Cys-Gly + L-Glutamate  (cytosol)
   Genes: WP_048695897.1
Subsystem: Glutathione metabolism

1. 3-hydroxycinnamic acid transport via proton symport, reversible
   3-hydroxycinnamic acid [extracellular space] + H+ [extracellular space] <=> 3-hydroxycinnamic acid [cytosol] + H+ [cytosol]
2. 3-(3-hydroxyphenyl)propionate transport via proton symport, reversible
   3-(3-hydroxy-phenyl)propionate [extracellular space] + H+ [extracellular space] <=> 3-(3-hydroxy-phenyl)propionate [cytosol] + H+ [cytosol]
Subsystem: Putative Transporters

1. LDH D1
   D-Lactate + Menaquinone 6 => Pyruvate + Menaquinol 6  (cytosol)
   Genes: WP_048699491.1
Subsystem: Respiratory chain

1. Alpha glucosidase, EC 3.2.1.20
   H2O + Maltose => 2 D-Glucose  (cytosol)
   Genes: WP_048696425.1 or WP_048698017.1
2. Maltose phosphorylase, EC 2.4.1.8
   Maltose + Phosphate => D-Glucose + Beta D Glucose 1 phosphate  (cytosol)
Subsystem: Starch and sucrose metabolism

1. Myo Inositol 1 phosphate synthase, EC 5.5.1.4
   D-Glucose 6-phosphate => 1D-myo-Inositol 1-phosphate  (cytosol)
   Genes: WP_048695574.1
Subsystem: Inositol phosphate metabolism

1. Methylmalonate-semialdehyde dehydrogenase (propanol), EC 1.2.1.87
   CoA + NAD+ + Propanal <=> H+ + NADH + Propanoyl-CoA  (cytosol)
Subsystem: 1 2 Propanediol Catabolism

1. Mannitol dehydrogenase (fructose), EC 1.1.1.67
   NAD+ + D-Mannitol => D-Fructose + H+ + NADH  (cytosol)
   Genes: WP_048700960.1
2. Mannitol dehydrogenase, EC 1.1.1.255
   NAD+ + D-Mannitol <=> H+ + D-Mannose + NADH  (cytosol)
   Genes: WP_048700960.1
Subsystem: Mannitol Metabolism

1. MOTS
   Maltoheptaose => Maltooligosyltrehalose  (cytosol)
   Genes: WP_083433656.1
2. MOTH
   H2O + Maltooligosyltrehalose => Maltopentaose + Trehalose  (cytosol)
   Genes: WP_083433657.1
Subsystem: Sugar Metabolism

1. Metanesulfonate reductase  NADPH2, EC 1.8.2.2
   3 H2O + 3 NADP+ + Methanethiol <=> 4 H+ + Methanesulfonate + 3 NADPH  (cytosol)
2. Thiosulfate Reductase, EC 2.8.1.3
   2 Reduced glutathione + Thiosulfate <=> Oxidized glutathione + Hydrogen sulfide + Sulfite  (cytosol)
Subsystem: Sulfur metabolism

1. Nicotinate-mononucleotide adenylyltransferase, EC 6.3.5.1
   ATP + Deamino-NAD+ + L-Glutamine + H2O => AMP + L-Glutamate + H+ + NAD+ + Diphosphate  (cytosol)
   Genes: WP_048696858.1
2. Nicotinamide ribonucleotide phosphohydrolase, EC 3.1.3.5
   H2O + NMN => Phosphate + N Ribosylnicotinamide C11H15N2O5  (cytosol)
Subsystem: NAD Metabolism

1. NAPRTase, EC 2.4.2.11
   H+ + Nicotinate + 5-Phospho-alpha-D-ribose 1-diphosphate => Nicotinate D-ribonucleotide + Diphosphate  (cytosol)
   Genes: WP_083433622.1
Subsystem: Nicotinate and nicotinamide metabolism

1. Nucleoside diphosphate kinase  ATPIDP, EC 2.7.4.6
   ATP + IDP => ADP + ITP  (cytosol)
   Genes: WP_048693750.1
Subsystem: Purine metabolism

1. Ammomnium proton dissociation
   H+ + Ammonia <=> Ammonium  (cytosol)
   Genes: none (spontaneous)
Subsystem: Other

1. Nucleoside-triphosphatase (ATP), EC 3.6.4.9
   ATP + H2O => ADP + H+ + Phosphate  (cytosol)
   Genes: WP_048693771.1 or WP_048694321.1 or WP_083433654.1
2. ATP maintenance requirement, EC 3.6.1.15, 3.6.1.3, 3.6.1.5
   ATP + H2O => ADP + H+ + Phosphate  (cytosol)
   Genes: none (spontaneous)
Subsystem: Biomass and maintenance functions

1. NTRARz
   Nitrate + Reduced thioredoxin => H2O + Nitrite + Oxidized thioredoxin  (cytosol)
   Genes: WP_048697696.1
Subsystem: Nitrite metabolism

1. Pyruvate dehydrogenase (lipoamide), EC 1.2.4.1
   H+ + Pyruvate + Lipoamide => CO2 + S-Acetyldihydrolipoamide  (cytosol)
   Genes: WP_048693761.1 or (WP_048693014.1 and WP_048693017.1)
2. Pyruvate dehydrogenase (dihydrolipoamide) reversible, EC 2.3.1.12
   CoA + S-Acetyldihydrolipoamide <=> Acetyl-CoA + Dihydrolipoamide  (cytosol)
Subsystem: Gluconeogenesis

1. L-Phenylalanine,tetrahydrobiopterin:oxygen oxidoreductase (4-hydroxylating) Phenylalanine, tyrosine and tryptophan biosynthesis EC:1.14.16.1
   O2 + L-Phenylalanine + Tetrahydrobiopterin => H2O + L-Tyrosine + 6,7-Dihydrobiopterin  (cytosol)
   Genes: WP_048696975.1
Subsystem: Homogentisate Pathway

1. Polyphosphate kinase
   ATP + Diphosphate => ADP + Inorganic triphosphate  (cytosol)
   Genes: WP_053084085.1 or WP_083433721.1
2. Polyphosphate kinase
   ATP + Phosphate => ADP + Diphosphate  (cytosol)
   Genes: WP_083433721.1
Subsystem: Respiration

1. 4'-Phosphopantothenate:L-cysteine ligase, EC 6.3.2.5
   D-4'-Phosphopantothenate + ATP + L-Cysteine => N-((R)-4-Phosphopantothenoyl)-L-cysteine + AMP + H+ + Diphosphate  (cytosol)
   Genes: WP_048693065.1
Subsystem: CoA Biosynthesis

1. Pyridoxine oxidase, EC 1.4.3.5
   O2 + Pyridoxine => Hydrogen peroxide + Pyridoxal  (cytosol)
   Genes: WP_048698583.1
Subsystem: Vitamin B6 metabolism

1. Raffinose hydrolyzing enzyme, EC 3.2.1.26
   H2O + Raffinose => D-Fructose + Melibiose  (cytosol)
   Genes: WP_083433601.1
Subsystem: Raffinose Metabolism

1. Raffinose hydrolase, EC 3.2.1.26
   H2O + Raffinose => D-Fructose + Melibiose  (periplasm)
   Genes: WP_083433601.1
Subsystem: Alternate Carbon source

1. Ribitol transport in via proton symporter
   H+ [extracellular space] + Ribitol [extracellular space] => H+ [cytosol] + Ribitol [cytosol]
2. Ribitol dehydrogenase, EC 1.1.1.56
   NAD+ + Ribitol <=> H+ + NADH + D-Ribulose  (cytosol)
   Genes: WP_048695682.1
Subsystem: Pentose and glucuronate interconversions

1. SHCHCS
   Isochorismate + Succinic semialdehyde => 2-Succinyl-6-hydroxy-2,4-cyclohexadiene-1-carboxylate + Pyruvate  (cytosol)
   Genes: WP_083433999.1
2. SHCHF2
   Fe2+ + Sirohydrochlorin 2 => 2 H+ + Siroheme  (cytosol)
   Genes: WP_083433776.1
Subsystem: Cofactor Metabolism

1. Sucrose phosphate synthase, EC 2.4.1.14
   D-Fructose 6-phosphate + UDPglucose => H+ + Sucrose 6-phosphate + UDP  (cytosol)
Subsystem: Glycogen and sucrose metabolism

1. Serine-pyruvate aminotransferase, EC 2.6.1.51
   Pyruvate + L-Serine <=> L-Alanine + Hydroxypyruvate  (cytosol)
Subsystem: Alanine, aspartate and glutamate metabolism

1. Succinyl-coA reductase (NADPH), EC 1.2.1.76
   H+ + NADPH + Succinyl-CoA <=> CoA + NADP+ + Succinic semialdehyde  (cytosol)
   Genes: WP_048699527.1
Subsystem: Oxidoreduction of electron transfer metabolites

1. Ferredoxin-sulfite reductase, EC 1.8.7.1
   8 H+ + Sulfite + 6 Reduced ferredoxin => 3 H2O + Hydrogen sulfide + 6 Oxidized ferredoxin  (cytosol)
Subsystem: Sulfur Cysteine and methionine metabolism

1. DTDP-4-dehydrorhamnose reductase, EC 1.1.1.133
   DTDP-L-rhamnose + NADP+ <=> DTDP-4-dehydro-6-deoxy-L-mannose + H+ + NADPH  (cytosol)
Subsystem: Lipopolysaccharide biosynthesis

1. Hydrogen peroxide reductase (thioredoxin), EC 1.11.1.16
   Hydrogen peroxide + Reduced thioredoxin => 2 H2O + Oxidized thioredoxin  (cytosol)
   Genes: (WP_048696842.1 and WP_048701371.1) or (WP_048696842.1 and WP_083433850.1) or (WP_048697696.1 and WP_048701371.1)
Subsystem: Cofactor and Prosthetic Group Metabolism

1. Tryptophan transaminase, EC 2.6.1.27
   2-Oxoglutarate + L-Tryptophan <=> L-Glutamate + Indolepyruvate  (cytosol)
   Genes: WP_048694319.1
Subsystem: Tryptophan metabolism

1. UDP-N-acetyl-D-glucosamine 2-epimerase (Hydrolysis), EC 5.1.3.7
   H2O + UDP-N-acetyl-D-glucosamine => N-Acetyl-D-mannosamine + H+ + UDP  (cytosol)
   Genes: WP_048694079.1 or WP_048697530.1
Subsystem: Aminosugar metabolism